Organism: Erigeron canadensis
Source: MapMan bin assignment (PLAZA 5.0)

Genes assigned to this bin (1):
- ECA232G3574

MapMan bin: RNA processing > RNA modification > tRNA methylation > tRNA guanosine-methyltransferase (TRM10)
Identifier: 16.5.7.11
Parent bin: RNA processing > RNA modification > tRNA methylation
